# Integrated stress response (ISR) signaling pathway - Rahnella victoriana
KEGG pathway rvc04156
Organism: Rahnella victoriana (Prokaryotes > Bacteria > Enterobacteria > Rahnella)
Derived from the reference map by orthology, which does not show that the pathway is active here.
Class: Cellular Processes > Cell growth and death

[Genes]
htpG (J9880_02295): molecular chaperone HtpG [K04079]
J9880_01635: tRNA-Met [K14230]
J9880_01655: tRNA-Met [K14230]
J9880_10185: tRNA-Met [K14230]
J9880_10585: tRNA-Ile [K14230]
J9880_11830: tRNA-Met [K14230]
J9880_11835: tRNA-Met [K14230]
J9880_11840: tRNA-Met [K14230]
dnaK (J9880_04445): molecular chaperone DnaK [K04043]
groL (J9880_09780): chaperonin GroEL [K04077; EC 5.6.1.7]
J9880_17525: gamma-glutamylcyclotransferase [K07232; EC 4.3.2.7]
